Pathway: Carbon fixation in photosynthetic organisms - Seonamhaeicola sp. S2-3
KEGG pathway seon00710
Organism: Seonamhaeicola sp. S2-3 (Prokaryotes > Bacteria > Bacteroidota > Seonamhaeicola)
The steps and any description are KEGG's general ones. This genome's genes are matched to them by orthology.
Class: Metabolism > Energy metabolism

## CAM (Crassulacean acid metabolism), light (module M00169, complete in this genome)
1) (S)-Malate <=> Pyruvate + CO2. (S)-Malate + NADP+ <=> Pyruvate + CO2 + NADPH + H+ (R00216, EC 1.1.1.40). Catalysed by malate dehydrogenase (oxaloacetate-decarboxylating)(NADP+): BWZ22_08330.
2) Pyruvate => Phosphoenolpyruvate. ATP + Pyruvate + Orthophosphate <=> AMP + Phosphoenolpyruvate + Diphosphate (R00206, EC 2.7.9.1). Catalysed by pyruvate, orthophosphate dikinase: BWZ22_10985.

## Reductive pentose phosphate cycle (Calvin cycle) (module M00165, partly present)
1) CO2 + D-Ribulose 1,5-bisphosphate => 3-Phospho-D-glycerate. Reaction R00024. No gene is listed for this step.
2) 3-Phospho-D-glycerate => 3-Phospho-D-glyceroyl phosphate. ATP + 3-Phospho-D-glycerate <=> ADP + 3-Phospho-D-glyceroyl phosphate (R01512, EC 2.7.2.3). Catalysed by phosphoglycerate kinase: BWZ22_06905.
3) 3-Phospho-D-glyceroyl phosphate => D-Glyceraldehyde 3-phosphate. D-Glyceraldehyde 3-phosphate + Orthophosphate + NAD+ <=> 3-Phospho-D-glyceroyl phosphate + NADH + H+ (R01061, EC 1.2.1.12). Catalysed by glyceraldehyde 3-phosphate dehydrogenase (phosphorylating): BWZ22_00165, BWZ22_11995, BWZ22_15845.
4) D-Glyceraldehyde 3-phosphate <=> Glycerone phosphate (R01015, EC 5.3.1.1). Catalysed by triosephosphate isomerase (TIM): BWZ22_11490.
5) D-Glyceraldehyde 3-phosphate + Glycerone phosphate => D-Fructose 1,6-bisphosphate. D-Fructose 1,6-bisphosphate <=> Glycerone phosphate + D-Glyceraldehyde 3-phosphate (R01068, EC 4.1.2.13). Catalysed by fructose-bisphosphate aldolase, class II: BWZ22_11905.
6) D-Fructose 1,6-bisphosphate => D-Fructose 6-phosphate. D-Fructose 1,6-bisphosphate + H2O <=> D-Fructose 6-phosphate + Orthophosphate (R00762, EC 3.1.3.11). Catalysed by fructose-1,6-bisphosphatase I: BWZ22_05870.
7) D-Fructose 6-phosphate + D-Glyceraldehyde 3-phosphate <=> D-Erythrose 4-phosphate + D-Xylulose 5-phosphate (R01067, EC 2.2.1.1). Catalysed by transketolase: BWZ22_09215.
8) D-Erythrose 4-phosphate + Glycerone phosphate => Sedoheptulose 1,7-bisphosphate. Sedoheptulose 1,7-bisphosphate <=> Glycerone phosphate + D-Erythrose 4-phosphate (R01829, EC 4.1.2.13). Catalysed by fructose-bisphosphate aldolase, class II: BWZ22_11905.
9) From the product of step 7: D-Erythrose 4-phosphate + D-Fructose 6-phosphate => Sedoheptulose 7-phosphate + D-Glyceraldehyde 3-phosphate. Sedoheptulose 7-phosphate + D-Glyceraldehyde 3-phosphate <=> D-Erythrose 4-phosphate + D-Fructose 6-phosphate (R08575, EC 2.2.1.2). Catalysed by transaldolase: BWZ22_09220.
10) From the product of step 8: Sedoheptulose 1,7-bisphosphate => Sedoheptulose 7-phosphate. Reaction R01845. No gene is listed for this step.
11) Sedoheptulose 7-phosphate + D-Glyceraldehyde 3-phosphate <=> D-Ribose 5-phosphate + D-Xylulose 5-phosphate (R01641, EC 2.2.1.1). Catalysed by transketolase: BWZ22_09215.
12) D-Ribose 5-phosphate <=> D-Ribulose 5-phosphate (R01056, EC 5.3.1.6). Catalysed by ribose 5-phosphate isomerase B: BWZ22_06780.
13) From the product of step 11: D-Xylulose 5-phosphate => D-Ribulose 5-phosphate. D-Ribulose 5-phosphate <=> D-Xylulose 5-phosphate (R01529, EC 5.1.3.1). Catalysed by ribulose-phosphate 3-epimerase: BWZ22_11855.
14) D-Ribulose 5-phosphate => D-Ribulose 1,5-bisphosphate. Reaction R01523. No gene is listed for this step.

## Further reactions
  Oxaloacetate => (S)-Malate. (S)-Malate + NAD+ <=> Oxaloacetate + NADH + H+ (R00342, EC 1.1.1.37). Catalysed by malate dehydrogenase: BWZ22_04410.
  Oxaloacetate => Phosphoenolpyruvate. ATP + Oxaloacetate <=> ADP + Phosphoenolpyruvate + CO2 (R00341, EC 4.1.1.49). Catalysed by phosphoenolpyruvate carboxykinase (ATP): BWZ22_01115, BWZ22_04985.

## Modules complete in this genome
  CAM (Crassulacean acid metabolism), light (M00169)
